Drug metabolism - other enzymes in Burkholderia sp. (strain 383)
Subsystem of Path2Models BMID000000141402, a genome-scale metabolic model of Burkholderia sp. (strain 383). It holds 1 reaction and 1 gene.
The model assigns no subsystems; reactions are grouped by the KEGG pathway of their KEGG reaction, so a group may be only a fragment of its pathway. Arrows are two-way because the pipeline did not curate directions.

1. S-Adenosyl-L-methionine:thiopurine S-methyltransferase (MNXR7696_i), EC 2.1.1.67
   H(+) + 6-methylthiopurine + S-adenosyl-L-homocysteine <-> purine-6-thiol + S-adenosyl-L-methionine  (intracellular)
   Genes: MetaCyc_GHLS_2943_MONOMER
   KEGG R03701, R08236